Lipoprotein biosynthesis (N-acyl transfer) in Allobosea lupini

Class: Protein modification. Proteins placed by automatic annotation (unreviewed entries).

Member: apolipoprotein N-acyltransferase (EC 2.3.1.269). Genes: lnt (SAMN04515666_104493, A0A1H7RQL5)
  N-terminal S-1,2-diacyl-sn-glyceryl-L-cysteinyl-[lipoprotein] + a glycerophospholipid = N-acyl-S-1,2-diacyl-sn-glyceryl-L-cysteinyl-[lipoprotein] + a 2-acyl-sn-glycero-3-phospholipid + H(+) [RHEA:48228]
